Protein biosynthesis > ribosome biogenesis > rRNA biosynthesis > rRNA transcription > rDNA transcriptional regulator (MAS2)
Triticum aestivum, MapMan bin assignment (PLAZA 5.0)

Identifier: 17.1.1.1.3
Parent bin: Protein biosynthesis > ribosome biogenesis > rRNA biosynthesis > rRNA transcription

Genes assigned to this bin (6):
- LOC123103960 (NF-kappa-B-activating protein-like)
- LOC123112187 (NF-kappa-B-activating protein)
- LOC123121723 (NF-kappa-B-activating protein)
- LOC123160638 (NF-kappa-B-activating protein-like)
- LOC123168449 (NF-kappa-B-activating protein)
- TraesCS7A03G0608800
